Organism: Nonomuraea aridisoli. Proteins placed by automatic annotation (unreviewed entries).

Member: phosphoenolpyruvate carboxykinase (GTP) (EC 4.1.1.32). Genes: pckG (C1J01_40700, A0A2W2D667)
  oxaloacetate + GTP = phosphoenolpyruvate + GDP + CO2 [RHEA:10388]
Member: fructose-bisphosphatase (EC 3.1.3.11). Genes: glpX (C1J01_36150, A0A2W2DZE2)
  beta-D-fructose 1,6-bisphosphate + H2O = beta-D-fructose 6-phosphate + phosphate [RHEA:11064]
Member: glucose-6-phosphate isomerase (EC 5.3.1.9). Genes: pgi (C1J01_23070, A0A2W2F2H4)
  alpha-D-glucose 6-phosphate = beta-D-fructose 6-phosphate [RHEA:11816]
Member: triose-phosphate isomerase (EC 5.3.1.1). Genes: tpiA (C1J01_43260, A0A2W2D491)
  D-glyceraldehyde 3-phosphate = dihydroxyacetone phosphate [RHEA:18585]

Pathway: gluconeogenesis (carbohydrate biosynthesis) in Nonomuraea aridisoli.
